Organism: Streptomyces kanamyceticus. Proteins placed by automatic annotation (unreviewed entries).

Sub-pathway: carbamoyl phosphate from L-arginine
Step 1 of 2: arginine deiminase (EC 3.5.3.6). Genes: arcA (CP970_10350, A0A5J6G9E3)
  L-arginine + H2O = L-citrulline + NH4(+) [RHEA:19597]

Pathway: L-arginine degradation via ADI pathway (amino-acid degradation) in Streptomyces kanamyceticus.
